IMP biosynthesis via de novo pathway in Cohnella phaseoli

Class: Purine metabolism. Proteins placed by automatic annotation (unreviewed entries).

Sub-pathway: N(1)-(5-phospho-D-ribosyl)glycinamide from 5-phospho-alpha-D-ribose 1-diphosphate
Step 1 of 2: amidophosphoribosyltransferase (EC 2.4.2.14). Genes: purF (DFP98_14354, A0A3D9I0W4)
  5-phospho-beta-D-ribosylamine + L-glutamate + diphosphate = 5-phospho-alpha-D-ribose 1-diphosphate + L-glutamine + H2O [RHEA:14905]
Step 2 of 2: phosphoribosylamine--glycine ligase (EC 6.3.4.13). Genes: purD (DFP98_14360, A0A3D9I0Z9)
  5-phospho-beta-D-ribosylamine + glycine + ATP = N(1)-(5-phospho-beta-D-ribosyl)glycinamide + ADP + phosphate + H(+) [RHEA:17453]

Sub-pathway: N(2)-formyl-N(1)-(5-phospho-D-ribosyl)glycinamide from N(1)-(5-phospho-D-ribosyl)glycinamide (10-formyl THF route)
Step 1 of 1: phosphoribosylglycinamide formyltransferase 1 (EC 2.1.2.2). Genes: purN (DFP98_14357, A0A3D9I167)
  N(1)-(5-phospho-beta-D-ribosyl)glycinamide + (6R)-10-formyltetrahydrofolate = N(2)-formyl-N(1)-(5-phospho-beta-D-ribosyl)glycinamide + (6S)-5,6,7,8-tetrahydrofolate + H(+) [RHEA:15053]

Sub-pathway: 5-amino-1-(5-phospho-D-ribosyl)imidazole from N(2)-formyl-N(1)-(5-phospho-D-ribosyl)glycinamide
Step 1 of 2: phosphoribosylformylglycinamidine synthase (EC 6.3.5.3). Genes: purL (DFP98_14353, A0A3D9I0W6), purS (DFP98_14351, A0A3D9I162)
  N(2)-formyl-N(1)-(5-phospho-beta-D-ribosyl)glycinamide + L-glutamine + ATP + H2O = 2-formamido-N(1)-(5-O-phospho-beta-D-ribosyl)acetamidine + L-glutamate + ADP + phosphate + H(+) [RHEA:17129]
Step 1 of 2: phosphoribosylformylglycinamidine synthase (EC 6.3.5.3); glutaminase (EC 3.5.1.2). Genes: purQ (DFP98_14352, A0A3D9I2M6)
  N(2)-formyl-N(1)-(5-phospho-beta-D-ribosyl)glycinamide + L-glutamine + ATP + H2O = 2-formamido-N(1)-(5-O-phospho-beta-D-ribosyl)acetamidine + L-glutamate + ADP + phosphate + H(+) [RHEA:17129]
  L-glutamine + H2O = L-glutamate + NH4(+) [RHEA:15889]
Step 2 of 2: phosphoribosylformylglycinamidine cyclo-ligase (EC 6.3.3.1). Genes: purM (DFP98_14356, A0A3D9I184)
  2-formamido-N(1)-(5-O-phospho-beta-D-ribosyl)acetamidine + ATP = 5-amino-1-(5-phospho-beta-D-ribosyl)imidazole + ADP + phosphate + H(+) [RHEA:23032]

Sub-pathway: 5-amino-1-(5-phospho-D-ribosyl)imidazole-4-carboxylate from 5-amino-1-(5-phospho-D-ribosyl)imidazole (N5-CAIR route)
Step 1 of 2: 5-(carboxyamino)imidazole ribonucleotide synthase (EC 6.3.4.18). Genes: purK (DFP98_14348, A0A3D9I0V3)
  5-amino-1-(5-phospho-beta-D-ribosyl)imidazole + hydrogencarbonate + ATP = 5-carboxyamino-1-(5-phospho-D-ribosyl)imidazole + ADP + phosphate + 2 H(+) [RHEA:19317]
Step 2 of 2: 5-(carboxyamino)imidazole ribonucleotide mutase (EC 5.4.99.18). Genes: purE (DFP98_14347, A0A3D9I155)
  5-carboxyamino-1-(5-phospho-D-ribosyl)imidazole + H(+) = 5-amino-1-(5-phospho-D-ribosyl)imidazole-4-carboxylate [RHEA:13193]

Sub-pathway: 5-amino-1-(5-phospho-D-ribosyl)imidazole-4-carboxamide from 5-amino-1-(5-phospho-D-ribosyl)imidazole-4-carboxylate
Step 1 of 2: phosphoribosylaminoimidazolesuccinocarboxamide synthase (EC 6.3.2.6). Genes: purC (DFP98_14350, A0A3D9I0Y9)
  5-amino-1-(5-phospho-D-ribosyl)imidazole-4-carboxylate + L-aspartate + ATP = (2S)-2-[5-amino-1-(5-phospho-beta-D-ribosyl)imidazole-4-carboxamido]succinate + ADP + phosphate + 2 H(+) [RHEA:22628]
Step 2 of 2: adenylosuccinate lyase (EC 4.3.2.2). Genes: DFP98_14349 (A0A3D9I0Y5)
  N(6)-(1,2-dicarboxyethyl)-AMP = fumarate + AMP [RHEA:16853]
  (2S)-2-[5-amino-1-(5-phospho-beta-D-ribosyl)imidazole-4-carboxamido]succinate = 5-amino-1-(5-phospho-beta-D-ribosyl)imidazole-4-carboxamide + fumarate [RHEA:23920]

Sub-pathway: formate from 10-formyl-5,6,7,8-tetrahydrofolate
Step 1 of 1: formyltetrahydrofolate deformylase (EC 3.5.1.10). Genes: purU (DFP98_11236, A0A3D9JR87)
  (6R)-10-formyltetrahydrofolate + H2O = (6S)-5,6,7,8-tetrahydrofolate + formate + H(+) [RHEA:19833]
